# Cell cycle organisation > mitosis and meiosis > meiotic recombination > meiotic initiation

Organism: Coffea canephora
Source: MapMan bin assignment (PLAZA 5.0)

Cell cycle organisation > mitosis and meiosis > meiotic recombination > meiotic initiation > regulatory protein (DYAD/SWI1) (2):
- Cc02_g04490
- Cc02_g06550

Cell cycle organisation > mitosis and meiosis > meiotic recombination > meiotic initiation > transcription factor (MMD1/DUET) (1):
- Cc07_g13160

Cell cycle organisation > mitosis and meiosis > meiotic recombination > meiotic initiation > homolog pairing factor (ASY1) (1):
Cc09_g04930

Cell cycle organisation > mitosis and meiosis > meiotic recombination > meiotic initiation > chromosome axis protein (ASY3) (1):
Cc01_g21750

Cell cycle organisation > mitosis and meiosis > meiotic recombination > meiotic initiation > chromosome axis protein (ASY4) (3):
Cc01_g03500, Cc01_g03530, Cc02_g13300

Identifier: 13.3.5.1
Parent bin: Cell cycle organisation > mitosis and meiosis > meiotic recombination
Child terms with annotated genes: Cell cycle organisation > mitosis and meiosis > meiotic recombination > meiotic initiation > regulatory protein (DYAD/SWI1) (2); Cell cycle organisation > mitosis and meiosis > meiotic recombination > meiotic initiation > transcription factor (MMD1/DUET) (1); Cell cycle organisation > mitosis and meiosis > meiotic recombination > meiotic initiation > homolog pairing factor (ASY1) (1); Cell cycle organisation > mitosis and meiosis > meiotic recombination > meiotic initiation > chromosome axis protein (ASY3) (1); Cell cycle organisation > mitosis and meiosis > meiotic recombination > meiotic initiation > chromosome axis protein (ASY4) (3)
